UMP biosynthesis via de novo pathway in Paramesorhizobium deserti

Class: Pyrimidine metabolism. Proteins placed by automatic annotation (unreviewed entries).

Sub-pathway: (S)-dihydroorotate from bicarbonate
Step 1 of 3: carbamoyl-phosphate synthase (glutamine-hydrolyzing) (EC 6.3.5.5); glutaminase (EC 3.5.1.2). Genes: carA (ATN84_12115, A0A135HU97)
  hydrogencarbonate + L-glutamine + 2 ATP + H2O = carbamoyl phosphate + L-glutamate + 2 ADP + phosphate + 2 H(+) [RHEA:18633]
  L-glutamine + H2O = L-glutamate + NH4(+) [RHEA:15889]
Step 1 of 3: carbamoyl-phosphate synthase (glutamine-hydrolyzing) (EC 6.3.5.5); carbamoyl-phosphate synthase (ammonia) (EC 6.3.4.16). Genes: carB (ATN84_12100, A0A135HUA2)
  hydrogencarbonate + L-glutamine + 2 ATP + H2O = carbamoyl phosphate + L-glutamate + 2 ADP + phosphate + 2 H(+) [RHEA:18633]
  hydrogencarbonate + NH4(+) + 2 ATP = carbamoyl phosphate + 2 ADP + phosphate + 2 H(+) [RHEA:18029]
Step 2 of 3: aspartate carbamoyltransferase (EC 2.1.3.2). Genes: pyrB (ATN84_09795, A0A135HWR9)
  carbamoyl phosphate + L-aspartate = N-carbamoyl-L-aspartate + phosphate + H(+) [RHEA:20013]

Sub-pathway: orotate from (S)-dihydroorotate (quinone route)
Step 1 of 1: dihydroorotate dehydrogenase (quinone) (EC 1.3.5.2). Genes: pyrD (ATN84_02490, A0A135HZQ0)
  (S)-dihydroorotate + a quinone = orotate + a quinol [RHEA:30187]

Sub-pathway: UMP from orotate
Step 1 of 2: orotate phosphoribosyltransferase (EC 2.4.2.10). Genes: pyrE (ATN84_24000, A0A135HY00)
  orotidine 5'-phosphate + diphosphate = orotate + 5-phospho-alpha-D-ribose 1-diphosphate [RHEA:10380]
Step 2 of 2: orotidine-5'-phosphate decarboxylase (EC 4.1.1.23). Genes: pyrF (ATN84_05080, A0A135I0Z7)
  orotidine 5'-phosphate + H(+) = UMP + CO2 [RHEA:11596]
